Organism: Vibrio albus. Proteins placed by automatic annotation (unreviewed entries).

Member: N-acetylmuramic acid 6-phosphate etherase (EC 4.2.1.126). Genes: murQ (DI392_03370, A0A2U3BEX2)
  N-acetyl-D-muramate 6-phosphate + H2O = N-acetyl-D-glucosamine 6-phosphate + (R)-lactate [RHEA:26410]

Pathway: N-acetylmuramate degradation (amino-sugar metabolism) in Vibrio albus.
